Transport in unclassified Bilophila (metagenomic species pangenome msp_1076)
Subsystem of Gut microbiome atlas model msp_1076, a genome-scale metabolic model of unclassified Bilophila (metagenomic species pangenome msp_1076). It holds 136 reactions.
The model file names no subsystems; reactions are grouped by the subsystem or pathway that their identifiers have in BiGG, VMH, KEGG or MetaCyc, so a group may be only a fragment of its pathway.

- Cl- [boundary] <-> Cl- [cytosol]. t_Cl, no gene assigned.
- Sulfate [boundary] <-> Sulfate [cytosol]. t_Sulfate, no gene assigned.
- Cu2+ [boundary] <-> Cu2+ [cytosol]. t_Cu2+, no gene assigned.
- Mg [boundary] <-> Mg [cytosol]. t_Mg, no gene assigned.
- Ca2+ [boundary] <-> Ca2+ [cytosol]. t_Ca2+, no gene assigned.
- NH3 [boundary] <-> NH3 [cytosol]. t_NH3, no gene assigned.
- H2O [boundary] <-> H2O [cytosol]. t_H2O, no gene assigned.
- Biomass [boundary] <-> Biomass [cytosol]. t_Biomass, no gene assigned.
- D-Lactate [boundary] <-> D-Lactate [cytosol]. t_D-Lactate, no gene assigned.
- Ethanol [boundary] <-> Ethanol [cytosol]. t_Ethanol, no gene assigned.
- Formate [boundary] <-> Formate [cytosol]. t_Formate, no gene assigned.
- H2 [boundary] <-> H2 [cytosol]. t_H2, no gene assigned.
- L-Lactate [boundary] <-> L-Lactate [cytosol]. t_L-Lactate, no gene assigned.
- Nitrite [boundary] <-> Nitrite [cytosol]. t_Nitrite, no gene assigned.
- Phosphate [boundary] <-> Phosphate [cytosol]. t_Phosphate, no gene assigned.
- O2 [boundary] <-> O2 [cytosol]. t_O2, no gene assigned.
- D-Glucose [boundary] <-> D-Glucose [cytosol]. t_D-Glucose, no gene assigned.
- CO2 [boundary] <-> CO2 [cytosol]. t_CO2, no gene assigned.
- Acetate [boundary] <-> Acetate [cytosol]. t_Acetate, no gene assigned.
- Succinate [boundary] <-> Succinate [cytosol]. t_Succinate, no gene assigned.
- H2S [boundary] <-> H2S [cytosol]. t_H2S, no gene assigned.
- Fe2+ [boundary] <-> Fe2+ [cytosol]. t_Fe2, no gene assigned.
- fe3 [boundary] <-> fe3 [cytosol]. t_fe3, no gene assigned.
- Acetaldehyde [boundary] <-> Acetaldehyde [cytosol]. t_Acetaldehyde, no gene assigned.
- Adenosine [boundary] <-> Adenosine [cytosol]. t_Adenosine, no gene assigned.
- AMP [boundary] <-> AMP [cytosol]. t_AMP, no gene assigned.
- BIOT [boundary] <-> BIOT [cytosol]. t_BIOT, no gene assigned.
- Choline [boundary] <-> Choline [cytosol]. t_Choline, no gene assigned.
- Cytidine [boundary] <-> Cytidine [cytosol]. t_Cytidine, no gene assigned.
- Cytosine [boundary] <-> Cytosine [cytosol]. t_Cytosine, no gene assigned.
- D-Alanine [boundary] <-> D-Alanine [cytosol]. t_DAlanine, no gene assigned.
- Deoxycytidine [boundary] <-> Deoxycytidine [cytosol]. t_Deoxycytidine, no gene assigned.
- Deoxyguanosine [boundary] <-> Deoxyguanosine [cytosol]. t_Deoxyguanosine, no gene assigned.
- Deoxyinosine [boundary] <-> Deoxyinosine [cytosol]. t_Deoxyinosine, no gene assigned.
- Deoxyuridine [boundary] <-> Deoxyuridine [cytosol]. t_Deoxyuridine, no gene assigned.
- D-Ribose [boundary] <-> D-Ribose [cytosol]. t_DRibose, no gene assigned.
- D-Serine [boundary] <-> D-Serine [cytosol]. t_DSerine, no gene assigned.
- Glycerol [boundary] <-> Glycerol [cytosol]. t_Glycerol, no gene assigned.
- GSH [boundary] <-> GSH [cytosol]. t_GSH, no gene assigned.
- Guanine [boundary] <-> Guanine [cytosol]. t_Guanine, no gene assigned.
- H2S2O3 [boundary] <-> H2S2O3 [cytosol]. t_H2S2O3, no gene assigned.
- Heme [boundary] <-> Heme [cytosol]. t_Heme, no gene assigned.
- Homocysteine [boundary] <-> Homocysteine [cytosol]. t_Homocysteine, no gene assigned.
- HYXN [boundary] <-> HYXN [cytosol]. t_HYXN, no gene assigned.
- Inosine [boundary] <-> Inosine [cytosol]. t_Inosine, no gene assigned.
- L-Alanine [boundary] <-> L-Alanine [cytosol]. t_LAlanine, no gene assigned.
- L-Arabinose [boundary] <-> L-Arabinose [cytosol]. t_LArabinose, no gene assigned.
- L-Arginine [boundary] <-> L-Arginine [cytosol]. t_LArginine, no gene assigned.
- L-Asparagine [boundary] <-> L-Asparagine [cytosol]. t_LAsparagine, no gene assigned.
- L-Aspartate [boundary] <-> L-Aspartate [cytosol]. t_LAspartate, no gene assigned.
- L-Cysteine [boundary] <-> L-Cysteine [cytosol]. t_LCysteine, no gene assigned.
- L-Glutamate [boundary] <-> L-Glutamate [cytosol]. t_LGlutamate, no gene assigned.
- L-Glutamine [boundary] <-> L-Glutamine [cytosol]. t_LGlutamine, no gene assigned.
- L-Histidine [boundary] <-> L-Histidine [cytosol]. t_LHistidine, no gene assigned.
- L-Inositol [boundary] <-> L-Inositol [cytosol]. t_LInositol, no gene assigned.
- L-Isoleucine [boundary] <-> L-Isoleucine [cytosol]. t_LIsoleucine, no gene assigned.
- L-Leucine [boundary] <-> L-Leucine [cytosol]. t_LLeucine, no gene assigned.
- L-Lysine [boundary] <-> L-Lysine [cytosol]. t_LLysine, no gene assigned.
- L-Methionine [boundary] <-> L-Methionine [cytosol]. t_LMethionine, no gene assigned.
- L-Phenylalanine [boundary] <-> L-Phenylalanine [cytosol]. t_LPhenylalanine, no gene assigned.
- L-Threonine [boundary] <-> L-Threonine [cytosol]. t_LThreonine, no gene assigned.
- L-Tryptophan [boundary] <-> L-Tryptophan [cytosol]. t_LTryptophan, no gene assigned.
- L-Tyrosine [boundary] <-> L-Tyrosine [cytosol]. t_LTyrosine, no gene assigned.
- L-Valine [boundary] <-> L-Valine [cytosol]. t_LValine, no gene assigned.
- Maltose [boundary] <-> Maltose [cytosol]. t_Maltose, no gene assigned.
- Niacin [boundary] <-> Niacin [cytosol]. t_Niacin, no gene assigned.
- Ornithine [boundary] <-> Ornithine [cytosol]. t_Ornithine, no gene assigned.
- PPi [boundary] <-> PPi [cytosol]. t_PPi, no gene assigned.
- Pyridoxol [boundary] <-> Pyridoxol [cytosol]. t_Pyridoxol, no gene assigned.
- XAN [boundary] <-> XAN [cytosol]. t_XAN, no gene assigned.
- 5'-Deoxyadenosine [boundary] <-> 5'-Deoxyadenosine [cytosol]. t_5Deoxyadenosine, no gene assigned.
- Acetoacetate [boundary] <-> Acetoacetate [cytosol]. t_Acetoacetate, no gene assigned.
- Cys-Gly [boundary] <-> Cys-Gly [cytosol]. t_CysGly, no gene assigned.
- Glycine [boundary] <-> Glycine [cytosol]. t_Glycine, no gene assigned.
- Glycolaldehyde [boundary] <-> Glycolaldehyde [cytosol]. t_Glycolaldehyde, no gene assigned.
- L-Proline [boundary] <-> L-Proline [cytosol]. t_LProline, no gene assigned.
- Methanol [boundary] <-> Methanol [cytosol]. t_Methanol, no gene assigned.
- N-Acetyl-D-glucosamine [boundary] <-> N-Acetyl-D-glucosamine [cytosol]. t_NAcetylDglucosamine, no gene assigned.
- PM [boundary] <-> PM [cytosol]. t_PM, no gene assigned.
- Putrescine [boundary] <-> Putrescine [cytosol]. t_Putrescine, no gene assigned.
- Pyridoxal [boundary] <-> Pyridoxal [cytosol]. t_Pyridoxal, no gene assigned.
- Riboflavin [boundary] <-> Riboflavin [cytosol]. t_Riboflavin, no gene assigned.
- Spermidine [boundary] <-> Spermidine [cytosol]. t_Spermidine, no gene assigned.
- Taurine [boundary] <-> Taurine [cytosol]. t_Taurine, no gene assigned.
- Thiamin [boundary] <-> Thiamin [cytosol]. t_Thiamin, no gene assigned.
- Uracil [boundary] <-> Uracil [cytosol]. t_Uracil, no gene assigned.
- Uridine [boundary] <-> Uridine [cytosol]. t_Uridine, no gene assigned.
- Mn2+ [boundary] <-> Mn2+ [cytosol]. t_Mn2+, no gene assigned.
- Formaldehyde [boundary] <-> Formaldehyde [cytosol]. t_Formaldehyde, no gene assigned.
- Fumarate [boundary] <-> Fumarate [cytosol]. t_Fumarate, no gene assigned.
- Adenine [boundary] <-> Adenine [cytosol]. t_Adenine, no gene assigned.
- 4-Hydroxybenzoate [boundary] <-> 4-Hydroxybenzoate [cytosol]. t_4-Hydroxybenzoate, no gene assigned.
- Co2+ [boundary] <-> Co2+ [cytosol]. t_Co2+, no gene assigned.
- D-Glutamate [boundary] <-> D-Glutamate [cytosol]. t_D-Glutamate, no gene assigned.
- Nitrate [boundary] <-> Nitrate [cytosol]. t_Nitrate, no gene assigned.
- Chorismate [boundary] <-> Chorismate [cytosol]. t_Chorismate, no gene assigned.
- Folate [boundary] <-> Folate [cytosol]. t_Folate, no gene assigned.
- N-Acetyl-D-mannosamine [boundary] <-> N-Acetyl-D-mannosamine [cytosol]. t_N-Acetyl-D-mannosamine, no gene assigned.
- Siroheme [boundary] <-> Siroheme [cytosol]. t_Siroheme, no gene assigned.
- Menaquinone 7 [boundary] <-> Menaquinone 7 [cytosol]. t_Menaquinone 7, no gene assigned.
- NADH [cytosol] + 5 H+ [cytosol] + Menaquinone 7 [cytosol] -> NAD [cytosol] + mql7 [cytosol] + 4 H+ [extracellularC]. NADH dehydrogenase (menaquinone-7 & 4 protons) (EC 1.6.5.3), no gene assigned.
- 3 mql7 [cytosol] + 2 H+ [extracellular] + Nitrite [extracellular] -> 3 Menaquinone 7 [cytosol] + NH3 [extracellular] + 2 H2O [extracellular]. Nitrite Reductase (EC 1.7.2.2), no gene assigned.
- NADH [cytosol] + 3 H+ [cytosol] + Menaquinone 7 [cytosol] -> NAD [cytosol] + mql7 [cytosol] + 2 H+ [extracellularC]. NADH dehydrogenase (Menaquinone 7 & 2 protons), no gene assigned.
- 2-Demethylmenaquinone 8 [boundary] <-> 2-Demethylmenaquinone 8 [cytosol]. t_2-Demethylmenaquinone 8, no gene assigned.
- NADH [cytosol] + 2-Demethylmenaquinone 8 [cytosol] + H+ [extracellularC] -> NAD [cytosol] + 2-Demethylmenaquinol 8 [cytosol]. NADH dehydrogenase (demethylmenaquinone-8 & 3 protons) (periplasm) (EC 1.6.5.3), no gene assigned.
- NADH [cytosol] + 3.8 H+ [cytosol] + 2-Demethylmenaquinone 8 [cytosol] -> NAD [cytosol] + 2-Demethylmenaquinol 8 [cytosol] + 2.8 H+ [extracellularC]. NADH dehydrogenase (demethylmenaquinone-8 & 2.8 protons) (EC 1.6.5.3), no gene assigned.
- Menaquinone 8 [boundary] <-> Menaquinone 8 [cytosol]. t_Menaquinone 8, no gene assigned.
- NADH [cytosol] + 4 H+ [cytosol] + Menaquinone 8 [cytosol] -> NAD [cytosol] + Menaquinol 8 [cytosol] + 3 H+ [extracellularC]. NADH dehydrogenase (menaquinone-8 & 3 protons) (periplasm) (EC 1.6.5.3), no gene assigned.
- NADH [cytosol] + 3 H+ [cytosol] + Menaquinone 8 [cytosol] -> NAD [cytosol] + Menaquinol 8 [cytosol] + 2 H+ [extracellularC]. NADH dehydrogenase (menaquinone-8 & 2 protons) (EC 1.6.5.3), no gene assigned.
- Ubiquinone-8 [boundary] <-> Ubiquinone-8 [cytosol]. t_Ubiquinone-8, no gene assigned.
- 2-Oxobutyrate [boundary] <-> 2-Oxobutyrate [cytosol]. t_2-Oxobutyrate, no gene assigned.
- 3MOP [boundary] <-> 3MOP [cytosol]. t_3MOP, no gene assigned.
- ABEE [boundary] <-> ABEE [cytosol]. t_ABEE, no gene assigned.
- Neu5Ac [boundary] <-> Neu5Ac [cytosol]. t_Neu5Ac, no gene assigned.
- Glycerol-3-phosphate [boundary] <-> Glycerol-3-phosphate [cytosol]. t_Glycerol-3-phosphate, no gene assigned.
- H+ [boundary] <-> H+ [cytosol]. t_H+, no gene assigned.
- Nicotinamide ribonucleotide [boundary] <-> Nicotinamide ribonucleotide [cytosol]. t_Nicotinamide ribonucleotide, no gene assigned.
- PAN [boundary] <-> PAN [cytosol]. t_PAN, no gene assigned.
- Pyridoxal phosphate [boundary] <-> Pyridoxal phosphate [cytosol]. t_Pyridoxal phosphate, no gene assigned.
- Zn2+ [boundary] <-> Zn2+ [cytosol]. t_Zn2+, no gene assigned.
- meso-2,6-Diaminopimelate [boundary] <-> meso-2,6-Diaminopimelate [cytosol]. t_meso-2,6-Diaminopimelate, no gene assigned.
- L-Serine [boundary] <-> L-Serine [cytosol]. t_L-Serine, no gene assigned.
- Cholesterol [boundary] <-> Cholesterol [cytosol]. t_Cholesterol, no gene assigned.
- Arabinan [boundary] <-> Arabinan [cytosol]. t_Arabinan, no gene assigned.
- Starch [boundary] <-> Starch [cytosol]. t_Starch, no gene assigned.
- octanoate [boundary] <-> octanoate [cytosol]. t_octanoate, no gene assigned.
- Amylose [boundary] <-> Amylose [cytosol]. t_Amylose, no gene assigned.
- Isovaleric acid [boundary] <-> Isovaleric acid [cytosol]. t_Isovaleric_acid, no gene assigned.
- H2O2 [boundary] <-> H2O2 [cytosol]. t_H2O2, no gene assigned.
- NADH [cytosol] + 4 H+ [cytosol] + Ubiquinone-8 [cytosol] -> NAD [cytosol] + Ubiquinol-8 [cytosol] + 3 H+ [extracellularC]. NADH dehydrogenase (ubiquinone-8 & 3 protons) (periplasm) (EC 1.6.5.3), no gene assigned.
- QH2 [cytosol] -> Q [cytosol] + 2 H+ [extracellularC]. NADH:ubiquinone oxidoreductase (EC 1.6.5.3, 1.6.99.3), no gene assigned.
- NADH [cytosol] + 5 H+ [cytosol] + Ubiquinone-8 [cytosol] -> NAD [cytosol] + Ubiquinol-8 [cytosol] + 4 H+ [extracellularC]. NADH dehydrogenase (ubiquinone-8 & 4 protons) (EC 1.6.5.3), no gene assigned.
- NADH [cytosol] + 4.5 H+ [cytosol] + Ubiquinone-8 [cytosol] -> NAD [cytosol] + Ubiquinol-8 [cytosol] + 3.5 H+ [extracellularC]. NADH dehydrogenase (ubiquinone-8 & 3.5 protons) (EC 1.6.5.3), no gene assigned.
- Sulfite [boundary] <-> Sulfite [cytosol]. t_Sulfite, no gene assigned.
- 3 methymenaquinol 7 [cytosol] + 2 H+ [extracellular] + Nitrite [extracellular] -> 3 methylmenaquinone 7 [cytosol] + NH3 [extracellular] + 2 H2O [extracellular]. Nitrite Reductase (EC 1.7.2.2), no gene assigned.
- NADH [cytosol] + 5 H+ [cytosol] + methylmenaquinone 7 [cytosol] -> NAD [cytosol] + methymenaquinol 7 [cytosol] + 4 H+ [extracellularC]. NADH dehydrogenase (methylmenaquinone-7 & 4 protons) (EC 1.6.5.3), no gene assigned.